Pathway: Valine, leucine and isoleucine biosynthesis - Polistes fuscatus (common paper wasp)
KEGG pathway pfuc00290
Organism: Polistes fuscatus (common paper wasp) (Eukaryotes > Animals > Insects > Hymenoptera)
Projected from a reference pathway through KEGG orthologs, so not all of it need apply to this organism.
Class: Metabolism > Amino acid metabolism

[Reactions]
- 3-Methyl-2-oxobutanoic acid => L-Valine. L-Valine + 2-Oxoglutarate <=> 3-Methyl-2-oxobutanoic acid + L-Glutamate (R01214, EC 2.6.1.42). Catalysed by branched-chain amino acid aminotransferase: Bcat (122515221).
- (S)-3-Methyl-2-oxopentanoic acid => L-Isoleucine. L-Isoleucine + 2-Oxoglutarate <=> (S)-3-Methyl-2-oxopentanoic acid + L-Glutamate (R02199, EC 2.6.1.42). Catalysed by branched-chain amino acid aminotransferase: Bcat.
- L-Leucine <=> 4-Methyl-2-oxopentanoate. L-Leucine + 2-Oxoglutarate <=> 4-Methyl-2-oxopentanoate + L-Glutamate (R01090, EC 2.6.1.42). Catalysed by branched-chain amino acid aminotransferase: Bcat.
